L-alanine degradation via dehydrogenase pathway in Vulcanibacillus modesticaldus

Class: Amino-acid degradation. Proteins placed by automatic annotation (unreviewed entries).

Sub-pathway: NH(3) and pyruvate from L-alanine
Step 1 of 1: alanine dehydrogenase (EC 1.4.1.1). Genes: BHF71_05035 (A0A1D2YRW0)
  L-alanine + NAD(+) + H2O = pyruvate + NH4(+) + NADH + H(+) [RHEA:18405]
